Oleoresin sesquiterpene volatiles biosynthesis

Organism: Ficus carica
Source: Plant Reactome R-FCR-1119328; GO: sesquiterpene biosynthetic process (GO:0051762)

Inferred computationally, by protein orthology, from the curated rice pathway; names of forms and residue numbers follow that pathway's proteins.

Parent pathway: Secondary metabolism

Steps:

Reaction 1: trans->(E)-beta-caryophyllene+diphosphate
FAPP → PPi + (E)-beta-caryophyllene
Compartment: plastid stroma
Enzyme or catalyst: FCD_00018675, carbon-oxygen lyase activity, acting on phosphates (EC 4.2.3)
Where:
  FAPP = 2-trans,6-trans-farnesyl diphosphate(3-)
  (E)-beta-caryophyllene = (-)-beta-caryophyllene

Genes (1): FCD_00018675